One subsystem of AGORA2 Bacillus megaterium DSM319, a genome-scale metabolic model of Bacillus megaterium DSM319, version 2.01: 10 reactions and 16 genes.

1. 3-aminobutyryl-CoA ammonia-lyase, EC 4.3.1.14
   L-3-Aminobutyryl-CoA + H+ -> crotonoyl-CoA(4-) + Ammonium  (cytosol)
   Genes: g.2568.peg.1421

2. 4-hydroxy-tetrahydrodipicolinate synthase
   L-Aspartate 4-semialdehyde + Pyruvate <-> 4-hydroxy-tetrahydrodipicolinate + H2O + H+  (cytosol)
   Genes: 592022.4.1627.peg or 592022.4.4118.peg

3. 4-hydroxy-tetrahydrodipicolinate reductase
   4-hydroxy-tetrahydrodipicolinate + H+ + NADH <-> H2O + NAD+ + 2,3,4,5-Tetrahydrodipicolinate  (cytosol)
   Genes: 592022.4.1292.peg

4. L,L-diaminopimelate aminotransferase (irreversible)
   L-glutamate + H2O + H+ + 2,3,4,5-Tetrahydrodipicolinate -> LL-2,6-Diaminoheptanedioate + 2-Oxoglutarate  (cytosol)
   Genes: 592022.4.1238.peg

5. Acetyl-L,L-diaminopimelate aminotransferase, EC 2.6.1.-
   2-Oxoglutarate + N6-Acetyl-LL-2,6-diaminoheptanedioate <-> N Acetyl L 2 amino 6 oxopimelate + L-glutamate  (cytosol)
   Genes: 592022.4.1239.peg

6. Lysine biosynthesis AAA pathway 2/AcetylCoA to Lysine
   N2-Acetyl-L-aminoadipyl-delta-phosphate + NADPH -> N2-Acetyl-L-aminoadipate semialdehyde + NADP+ + phosphate  (cytosol)
   Genes: g.2568.peg.3025

7. N-acetyl-L,L-diaminopimelate deacetylase irreversible
   H2O + N6-Acetyl-LL-2,6-diaminoheptanedioate -> LL-2,6-Diaminoheptanedioate + Acetate  (cytosol)
   Genes: 592022.4.4932_17.peg

8. diaminopimelate decarboxylase, EC 4.1.1.20
   meso-2,6-Diaminoheptanedioate + H+ -> CO2 + L-lysine  (cytosol)
   Genes: 592022.4.2291_21.peg or 592022.4.2488_21.peg or 592022.4.2786_21.peg or 592022.4.2787_21.peg or 592022.4.3346_22.peg

9. Lysine 2,3-aminomutase (EC 5.4.3.2)
   L-lysine <-> (3S)-3,6-Diaminohexanoate  (cytosol)
   Genes: g.2568.peg.3972 or g.2568.peg.1005

10. lysine decarboxylase, EC 4.1.1.18
   H+ + L-lysine -> 1,5-Diaminopentane + CO2  (cytosol)
   Genes: g.2568.peg.835

Subsystem: Lysine metabolism